L-alanine degradation via dehydrogenase pathway in Halobacillus karajensis

Class: Amino-acid degradation. Proteins placed by automatic annotation (unreviewed entries).

Sub-pathway: NH(3) and pyruvate from L-alanine
Step 1 of 1: alanine dehydrogenase (EC 1.4.1.1). Genes: ald_1 (BN983_00997, A0A024P4N2), ald_2 (BN983_02949, A0A024P727), ald_3 (BN983_03276, A0A024P7Q1)
  L-alanine + NAD(+) + H2O = pyruvate + NH4(+) + NADH + H(+) [RHEA:18405]
